Organism: Marinomonas polaris DSM 16579. Proteins placed by automatic annotation (unreviewed entries).

Sub-pathway: glutaryl-CoA from L-lysine
Step 6 of 6: dihydrolipoyllysine-residue succinyltransferase (EC 2.3.1.61). Genes: SAMN02745753_02446 (A0A1M5DMQ7)
  N(6)-[(R)-dihydrolipoyl]-L-lysyl-[protein] + succinyl-CoA = N(6)-[(R)-S(8)-succinyldihydrolipoyl]-L-lysyl-[protein] + CoA [RHEA:15213]

Pathway: L-lysine degradation via saccharopine pathway (amino-acid degradation) in Marinomonas polaris DSM 16579.
